Organism: Triticum turgidum
Source: MapMan bin assignment (PLAZA 5.0)

Genes assigned to this bin (5):
TRITD5Av1G223560, TRITD6Bv1G206060, TRITD5Bv1G223050, TRITD6Bv1G001170, TRITD6Av1G209530

MapMan bin: Protein biosynthesis > organelle machinery > translation initiation > initiation factor (IF-3)
Identifier: 17.7.3.4
Parent bin: Protein biosynthesis > organelle machinery > translation initiation
